Organism: Eragrostis curvula
Source: MapMan bin assignment (PLAZA 5.0)

Component VPS22 (1):
EJB05_42250

Component VPS25 (3):
EJB05_36678, EJB05_17603, EJB05_17588

Component VPS36 (1):
EJB05_18513

MapMan bin: Vesicle trafficking > endocytic trafficking > ESCRT-mediated sorting > ESCRT-II complex
Identifier: 22.4.1.2
Parent bin: Vesicle trafficking > endocytic trafficking > ESCRT-mediated sorting
Child terms with annotated genes: Vesicle trafficking > endocytic trafficking > ESCRT-mediated sorting > ESCRT-II complex > component VPS22 (1); Vesicle trafficking > endocytic trafficking > ESCRT-mediated sorting > ESCRT-II complex > component VPS25 (3); Vesicle trafficking > endocytic trafficking > ESCRT-mediated sorting > ESCRT-II complex > component VPS36 (1)
